Organism: Pyrobaculum islandicum DSM 4184. Proteins placed by automatic annotation (unreviewed entries).

Sub-pathway: GMP from XMP (L-Gln route)
Step 1 of 1: GMP synthase (glutamine-hydrolyzing) (EC 6.3.5.2). Genes: guaA (Pisl_0600, A1RS46)
  XMP + L-glutamine + ATP + H2O = GMP + L-glutamate + AMP + diphosphate + 2 H(+) [RHEA:11680]

Pathway: GMP biosynthesis (purine metabolism) in Pyrobaculum islandicum DSM 4184.
